Pathway: Cobalamin transport and metabolism - Halomicrobium sp. LC1Hm
KEGG pathway hall04980
Organism: Halomicrobium sp. LC1Hm (Prokaryotes > Archaea > Methanobacteriota > Halomicrobium)
The steps and any description are KEGG's general ones. This genome's genes are matched to them by orthology.
Class: Organismal Systems > Digestive system

Interactions and regulation (reference wiring, genes placed by orthology):
  Key: -> activation, -| inhibition, => induced expression, =| repressed expression, --- binding, -+- dissociation, ..> indirect effect, -/- lost interaction, ... state change.
  pduO -> Cob(II)alamin (binding/association)
  Cobamide coenzyme --- argK

Genes:
  pduO (LC1Hm_1225): Cob(I)alamin adenosyltransferase [K00798; EC 2.5.1.17]
  argK (LC1Hm_2152): Methylmalonyl Co-A mutase-associated GTPase MeaB [K07588; EC 3.6.5.-]
